IGLV3-32
Organism: Homo sapiens
Evidence: text mining, prediction, high-throughput screens or automatic expansion of pathway diagrams; not curated as such by hand
Identifier: A0A0A0MS00
Protein name: Probable non-functional immunoglobulin lambda variable 3-32

Text-mined or predicted regulation:
1. Transcription factors without a cited paper, each regulates transcription of IGLV3-32: CTCF, EGR1, ZNF263 [PAZAR, DoRothEA confidence D]; ZNF589 [ReMap, DoRothEA confidence D]

Intercellular roles and location: cell surface, ecm, extracellular, plasma membrane, secreted